Organism: Coniophora puteana RWD-64-598 SS2. Proteins placed by automatic annotation (unreviewed entries).

Sub-pathway: CTP from cytidine
Step 1 of 3: uridine/cytidine kinase (EC 2.7.1.48). Genes: CONPUDRAFT_88630 (A0A5M3N0F0)
  uridine + ATP = UMP + ADP + H(+) [RHEA:16825]
  cytidine + ATP = CMP + ADP + H(+) [RHEA:24674]

Pathway: CTP biosynthesis via salvage pathway (pyrimidine metabolism) in Coniophora puteana RWD-64-598 SS2.
